L-lysine degradation via saccharopine pathway in Caballeronia glathei

Class: Amino-acid degradation. Proteins placed by automatic annotation (unreviewed entries).

Sub-pathway: glutaryl-CoA from L-lysine
Step 6 of 6: dihydrolipoyllysine-residue succinyltransferase (EC 2.3.1.61). Genes: BG61_29190 (A0A069PVK3)
  N(6)-[(R)-dihydrolipoyl]-L-lysyl-[protein] + succinyl-CoA = N(6)-[(R)-S(8)-succinyldihydrolipoyl]-L-lysyl-[protein] + CoA [RHEA:15213]
